A KEGG organism pathway
Organism: Francisella noatunensis subsp. noatunensis (Prokaryotes > Bacteria > other Gammaproteobacteria > Francisella)
Genes are placed on KEGG's reference pathway by orthology. The organism may not use every step.

Reaction sequence 1
1. D-Fructose 6-phosphate => D-Glucosamine 6-phosphate. L-Glutamine + D-Fructose 6-phosphate <=> L-Glutamate + D-Glucosamine 6-phosphate (R00768, EC 2.6.1.16). Catalysed by glutamine---fructose-6-phosphate transaminase (isomerizing): glmS (FSC774_01290), FSC774_04700.
2. D-Glucosamine 6-phosphate <=> alpha-D-Glucosamine 1-phosphate. alpha-D-Glucosamine 1-phosphate <=> D-Glucosamine 6-phosphate (R02060, EC 5.4.2.10). Catalysed by phosphoglucosamine mutase: FSC774_00610.
3. alpha-D-Glucosamine 1-phosphate => N-Acetyl-alpha-D-glucosamine 1-phosphate. Acetyl-CoA + alpha-D-Glucosamine 1-phosphate <=> CoA + N-Acetyl-alpha-D-glucosamine 1-phosphate (R05332, EC 2.3.1.157). Catalysed by bifunctional UDP-N-acetylglucosamine pyrophosphorylase / glucosamine-1-phosphate N-acetyltransferase: glmU (FSC774_01285).
4. N-Acetyl-alpha-D-glucosamine 1-phosphate => UDP-N-acetyl-alpha-D-glucosamine. UTP + N-Acetyl-alpha-D-glucosamine 1-phosphate <=> Diphosphate + UDP-N-acetyl-alpha-D-glucosamine (R00416, EC 2.7.7.23). Catalysed by bifunctional UDP-N-acetylglucosamine pyrophosphorylase / glucosamine-1-phosphate N-acetyltransferase: glmU.
5. UDP-N-acetyl-alpha-D-glucosamine => UDP-N-acetyl-3-(1-carboxyvinyl)-D-glucosamine. Phosphoenolpyruvate + UDP-N-acetyl-alpha-D-glucosamine <=> UDP-N-acetyl-3-(1-carboxyvinyl)-D-glucosamine + Orthophosphate (R00660, EC 2.5.1.7). Catalysed by UDP-N-acetylglucosamine 1-carboxyvinyltransferase: FSC774_06935.
6. UDP-N-acetyl-3-(1-carboxyvinyl)-D-glucosamine => UDP-N-acetylmuramate. UDP-N-acetylmuramate + NAD+ <=> UDP-N-acetyl-3-(1-carboxyvinyl)-D-glucosamine + NADH + H+ (R03191, EC 1.3.1.98). Catalysed by UDP-N-acetylmuramate dehydrogenase: murB (FSC774_06930). Alternatively: UDP-N-acetylmuramate + NADP+ <=> UDP-N-acetyl-3-(1-carboxyvinyl)-D-glucosamine + NADPH + H+ (R03192, EC 1.3.1.98). Catalysed by UDP-N-acetylmuramate dehydrogenase: murB.

Reaction sequence 2
1. alpha-D-Glucose => alpha-D-Glucose 6-phosphate. ATP + alpha-D-Glucose <=> ADP + alpha-D-Glucose 6-phosphate (R01786, EC 2.7.1.2). Catalysed by glucokinase: glk (FSC774_06890); glucokinase: FSC774_02575, FSC774_02950.
2. alpha-D-Glucose 6-phosphate <=> D-Glucose 1-phosphate. D-Glucose 1-phosphate <=> alpha-D-Glucose 6-phosphate (R00959, EC 5.4.2.2). Catalysed by phosphoglucomutase: FSC774_00885.
3. D-Glucose 1-phosphate <=> UDP-glucose. UTP + D-Glucose 1-phosphate <=> Diphosphate + UDP-glucose (R00289, EC 2.7.7.9). Catalysed by UTP--glucose-1-phosphate uridylyltransferase: galU (FSC774_05115).

Reaction sequence 3
1. D-Fructose 6-phosphate <=> D-Mannose 6-phosphate. D-Mannose 6-phosphate <=> D-Fructose 6-phosphate (R00772, EC 5.3.1.8). Catalysed by mannose-6-phosphate isomerase: FSC774_01505.
2. D-Mannose 6-phosphate <=> D-Mannose 1-phosphate (R01818, EC 5.4.2.8). Catalysed by phosphomannomutase: FSC774_04375.
3. D-Mannose 1-phosphate <=> GDP-mannose. GTP + D-Mannose 1-phosphate <=> Diphosphate + GDP-mannose (R00885, EC 2.7.7.13). Catalysed by mannose-1-phosphate guanylyltransferase: FSC774_05985.

Reaction sequence 4
1. alpha-D-Galactose => alpha-D-Galactose 1-phosphate. ATP + alpha-D-Galactose <=> ADP + alpha-D-Galactose 1-phosphate (R01092, EC 2.7.1.6). Catalysed by galactokinase: galK (FSC774_06420).
2. alpha-D-Galactose 1-phosphate <=> UDP-alpha-D-galactose. UDP-glucose + alpha-D-Galactose 1-phosphate <=> D-Glucose 1-phosphate + UDP-alpha-D-galactose (R00955, EC 2.7.7.12). Catalysed by UDPglucose--hexose-1-phosphate uridylyltransferase: FSC774_06415.

Further reactions
* 1,6-Anhydro-N-acetyl-beta-muramate => N-Acetylmuramic acid 6-phosphate. ATP + 1,6-Anhydro-N-acetyl-beta-muramate + H2O <=> ADP + N-Acetylmuramic acid 6-phosphate (R12755, EC 2.7.1.170). Catalysed by anhydro-N-acetylmuramic acid kinase: FSC774_09010.
* UDP-glucose <=> UDP-alpha-D-galactose (R00291, EC 5.1.3.2). Catalysed by UDP-glucose 4-epimerase: galE (FSC774_06440).
* UDP-N-acetyl-alpha-D-glucosamine <=> UDP-N-acetyl-D-mannosamine (R00420, EC 5.1.3.14). Catalysed by UDP-N-acetylglucosamine 2-epimerase (non-hydrolysing): wecB (FSC774_03190).
* N-Acetyl-D-glucosamine 6-phosphate => D-Glucosamine 6-phosphate. N-Acetyl-D-glucosamine 6-phosphate + H2O <=> D-Glucosamine 6-phosphate + Acetate (R02059, EC 3.5.1.25). Catalysed by N-acetylglucosamine-6-phosphate deacetylase: nagA (FSC774_07115).
* Chitobiose => N-Acetyl-D-glucosamine. Chitobiose + H2O <=> 2 N-Acetyl-D-glucosamine (R00022, EC 3.2.1.52). Catalysed by beta-N-acetylhexosaminidase: FSC774_05930.
* N-Acetylmuramic acid 6-phosphate <=> N-Acetyl-D-glucosamine 6-phosphate. (R)-Lactate + N-Acetyl-D-glucosamine 6-phosphate <=> N-Acetylmuramic acid 6-phosphate + H2O (R08555, EC 4.2.1.126). Catalysed by N-acetylmuramic acid 6-phosphate etherase: murQ (FSC774_03910).
* alpha-D-Glucose 6-phosphate <=> beta-D-Fructose 6-phosphate (R02740, EC 5.3.1.9). Catalysed by glucose-6-phosphate isomerase: pgi (FSC774_05345).
* alpha-D-Glucose 6-phosphate <=> D-Fructose 6-phosphate (R13199, EC 5.3.1.9). Catalysed by glucose-6-phosphate isomerase: pgi.
* D-Glucose 1-phosphate <=> ADP-glucose. ATP + D-Glucose 1-phosphate <=> Diphosphate + ADP-glucose (R00948, EC 2.7.7.27). Catalysed by glucose-1-phosphate adenylyltransferase: glgC (FSC774_00890).
* D-Glucose 1-phosphate => dTDP-glucose. dTTP + D-Glucose 1-phosphate <=> Diphosphate + dTDP-glucose (R02328, EC 2.7.7.24). Catalysed by glucose-1-phosphate thymidylyltransferase: rfbA (FSC774_05965).
* D-Fructose => D-Fructose 6-phosphate. ATP + D-Fructose <=> ADP + D-Fructose 6-phosphate (R00760, EC 2.7.1.4). Catalysed by fructokinase: FSC774_05450.

Compounds on the reference map, across all species
UDP-glucose; D-Glucose; UDP-N-acetyl-alpha-D-glucosamine; UDP-alpha-D-galactose; D-Fructose 6-phosphate; D-Fructose; GDP-mannose; D-Glucose 1-phosphate; N-Acetyl-D-glucosamine; D-Mannose; UDP-glucuronate; D-Xylose; UDP-D-xylose; D-Glucuronate; UDP-N-acetyl-D-galactosamine; D-Arabinose; L-Arabinose; alpha-D-Glucose; D-Mannose 6-phosphate; GDP-L-fucose; D-Glucosamine; D-Galacturonate; D-Glucosamine 6-phosphate; N-Acetyl-D-glucosamine 6-phosphate; GDP-glucose; alpha-D-Galactose 1-phosphate; Chitin; ADP-glucose; CDP-glucose; UDP-D-galacturonate; D-Mannose 1-phosphate; N-Acetyl-D-mannosamine; alpha-D-Glucose 6-phosphate; Pectin; Chitosan; dTDP-glucose; UDP-L-arabinose; GDP-D-mannuronate; alpha-D-Galactose; L-Fucose; UDP-N-acetylmuramate; N-Acetyl-D-galactosamine; UDP-N-acetyl-D-mannosamine; UDP-apiose; Chitobiose; D-Galactosamine; GDP-L-galactose; 1,4-beta-D-Xylan; Arabinan; N-Acetylmuramate; L-Fucose 1-phosphate; UDP-alpha-D-galactofuranose; alpha-D-Xylose 1-phosphate; beta-L-Arabinose 1-phosphate; 1-Phospho-alpha-D-galacturonate; N-Acetyl-D-mannosamine 6-phosphate; N-Acetyl-alpha-D-glucosamine 1-phosphate; UDP-N-acetyl-3-(1-carboxyvinyl)-D-glucosamine; D-Glucuronate 1-phosphate; D-Glucosaminide; alpha-D-Glucosamine 1-phosphate; N-Acetyl-D-galactosamine 6-phosphate; D-Galactosamine 6-phosphate; UDP-6-sulfoquinovose; GDP-L-gulose; alpha-D-Arabinopyranose 1-phosphate; N-Acetylmuramic acid 6-phosphate; GDP-D-arabinopyranose; N-Acetyl-alpha-D-galactosamine 1-phosphate; UDP-L-arabinofuranose; 1,6-Anhydro-N-acetyl-beta-muramate; N-Acetylmuramic acid alpha-1-phosphate; alpha-D-Galactosamine 1-phosphate

This pathway is Amino sugar and nucleotide sugar metabolism - Francisella noatunensis subsp. noatunensis.
KEGG pathway fnn00520
Class: Metabolism > Glycan biosynthesis and metabolism

Modules complete in this genome
* UDP-Glc biosynthesis, Glc => UDP-Glc (M00549)
* UDP-Gal biosynthesis, Gal => UDP-Gal (M00554)
* UDP-GlcNAc biosynthesis, prokaryotes, Fru-6P => UDP-GlcNAc (M00909)
* UDP-MurNAc biosynthesis, Fru-6P => UDP-MurNAc (M00995)
* GDP-Man biosynthesis, Fru-6P => GDP-Man (M01000)

Related pathways
* Glycolysis / Gluconeogenesis; Pentose and glucuronate interconversions; Fructose and mannose metabolism; Galactose metabolism; Starch and sucrose metabolism; Streptomycin biosynthesis; Polyketide sugar unit biosynthesis; Acarbose and validamycin biosynthesis; Lipopolysaccharide biosynthesis; Biosynthesis of various nucleotide sugars; Peptidoglycan biosynthesis
